One subsystem of EMBL GEMs Flavobacterium hydatis DSM 2063, a genome-scale metabolic model of Flavobacterium hydatis DSM 2063: 94 reactions and 13 genes.
The model file names no subsystems; reactions are grouped by the subsystem or pathway that their identifiers have in BiGG, VMH, KEGG or MetaCyc, so a group may be only a fragment of its pathway.

- 2-dodecanoyl-sn-glycerol 3-phosphate + H2O => Dodecanoate (n-C12:0) + Glycerol 3-phosphate + 2 H+ in the cytosol. Lysophospholipase L2 (2-acylglycerophosphotidate, n-C12:0) (EC 3.1.1.5), encoded by WP_035617444.1.
- 2-Acyl-sn-glycero-3-phosphoglycerol (n-C12:0) + ATP + Dodecanoate (n-C12:0) => AMP + Phosphatidylglycerol (didodecanoyl, n-C12:0) + Diphosphate in the cytosol. 2-acyl-glycerophospho-glycerol acyltransferase (n-C12:0), no gene assigned.
- Dodecanoyl-ACP (n-C12:0ACP) + Glycerol 3-phosphate => 1-dodecanoyl-sn-glycerol 3-phosphate + Acyl carrier protein in the cytosol. Glycerol-3-phosphate acyltransferase (C12:0) (EC 2.3.1.15), no gene assigned.
- 1-dodecanoyl-sn-glycerol 3-phosphate + Dodecanoyl-ACP (n-C12:0ACP) => Acyl carrier protein + 1,2-didodecanoyl-sn-glycerol 3-phosphate in the cytosol. 1-tetradecanoyl-sn-glycerol 3-phosphate O-acyltransferase (n-C12:0) (EC 2.3.1.51), encoded by WP_035618644.1 or WP_035618830.1 or WP_035620117.1.
- CTP + H+ + 1,2-didodecanoyl-sn-glycerol 3-phosphate => CDP-1,2-didodecanoylglycerol + Diphosphate in the cytosol. CDP-diacylglycerol synthetase (n-C12:0) (EC 2.7.7.41), encoded by WP_035622901.1 or WP_035626893.1.
- CDP-1,2-didodecanoylglycerol + Glycerol 3-phosphate => CMP + H+ + Phosphatidylglycerophosphate (didodecanoyl, n-C12:0) in the cytosol. Phosphatidylglycerol synthase (n-C12:0) (EC 2.7.8.5), no gene assigned.
- CDP-1,2-didodecanoylglycerol + L-Serine => CMP + H+ + Phosphatidylserine (didodecanoyl, n-C12:0) in the cytosol. Phosphatidylserine syntase (n-C12:0) (EC 2.7.8.8), encoded by WP_035619483.1.
- H+ + Phosphatidylserine (didodecanoyl, n-C12:0) => CO2 + Phosphatidylethanolamine (didodecanoyl, n-C12:0) in the cytosol. Phosphatidylserine decarboxylase (n-C12:0) (EC 4.1.1.65), encoded by WP_035622898.1.
- Glycerol 3-phosphate + Myristoyl-ACP (n-C14:0ACP) => 1-tetradecanoyl-sn-glycerol 3-phosphate + Acyl carrier protein in the cytosol. Glycerol-3-phosphate acyltransferase (C14:0) (EC 2.3.1.15), no gene assigned.
- 1-tetradecanoyl-sn-glycerol 3-phosphate + Myristoyl-ACP (n-C14:0ACP) => Acyl carrier protein + 1,2-ditetradecanoyl-sn-glycerol 3-phosphate in the cytosol. 1-tetradecanoyl-sn-glycerol 3-phosphate O-acyltransferase (n-C14:0) (EC 2.3.1.51), encoded by WP_035618830.1 or WP_035620117.1.
- CTP + H+ + 1,2-ditetradecanoyl-sn-glycerol 3-phosphate => CDP-1,2-ditetradecanoylglycerol + Diphosphate in the cytosol. CDP-diacylglycerol synthetase (n-C14:0) (EC 2.7.7.41), encoded by WP_035622901.1 or WP_035626893.1.
- CDP-1,2-ditetradecanoylglycerol + Glycerol 3-phosphate => CMP + H+ + Phosphatidylglycerophosphate (ditetradecanoyl, n-C14:0) in the cytosol. Phosphatidylglycerol synthase (n-C14:0), no gene assigned.
- H2O + Phosphatidylglycerophosphate (ditetradecanoyl, n-C14:0) => Phosphatidylglycerol (ditetradecanoyl, n-C14:0) + Phosphate in the cytosol. Phosphatidylglycerol phosphate phosphatase (n-C14:0), no gene assigned.
- CDP-1,2-ditetradecanoylglycerol + L-Serine => CMP + H+ + Phosphatidylserine (ditetradecanoyl, n-C14:0) in the cytosol. Phosphatidylserine syntase (n-C14:0), encoded by WP_035619483.1.
- H+ + Phosphatidylserine (ditetradecanoyl, n-C14:0) => CO2 + Phosphatidylethanolamine (ditetradecanoyl, n-C14:0) in the cytosol. Phosphatidylserine decarboxylase (n-C14:0), encoded by WP_035622898.1.
- Glycerol 3-phosphate + Cis-tetradec-7-enoyl-[acyl-carrier protein] (n-C14:1) => 1-tetradec-7-enoyl-sn-glycerol 3-phosphate + Acyl carrier protein in the cytosol. Glycerol-3-phosphate acyltransferase (C14:1) (EC 2.3.1.15), no gene assigned.
- 1-tetradec-7-enoyl-sn-glycerol 3-phosphate + Cis-tetradec-7-enoyl-[acyl-carrier protein] (n-C14:1) => Acyl carrier protein + 1,2-ditetradec-7-enoyl-sn-glycerol 3-phosphate in the cytosol. 1-tetradec-7-enoyl-sn-glycerol 3-phosphate O-acyltransferase (n-C14:1) (EC 2.3.1.51), encoded by WP_035620117.1.
- CTP + H+ + 1,2-ditetradec-7-enoyl-sn-glycerol 3-phosphate => CDP-1,2-ditetradec-7-enoylglycerol + Diphosphate in the cytosol. CDP-diacylglycerol synthetase (n-C14:1) (EC 2.7.7.41), encoded by WP_035622901.1.
- CDP-1,2-ditetradec-7-enoylglycerol + Glycerol 3-phosphate => CMP + H+ + Phosphatidylglycerophosphate (ditetradec-7-enoyl, n-C14:1) in the cytosol. Phosphatidylglycerol synthase (n-C14:1), no gene assigned.
- CDP-1,2-ditetradec-7-enoylglycerol + L-Serine => CMP + H+ + Phosphatidylserine (ditetradec-7-enoyl, n-C14:1) in the cytosol. Phosphatidylserine syntase (n-C14:1), no gene assigned.
- H+ + Phosphatidylserine (ditetradec-7-enoyl, n-C14:1) => CO2 + Phosphatidylethanolamine (ditetradec-7-enoyl, n-C14:1) in the cytosol. Phosphatidylserine decarboxylase (n-C14:1), encoded by WP_035622898.1.
- Glycerol 3-phosphate + Palmitoyl-ACP (n-C16:0ACP) => 1-hexadecanoyl-sn-glycerol 3-phosphate + Acyl carrier protein in the cytosol. Glycerol-3-phosphate acyltransferase (C16:0) (EC 2.3.1.15), no gene assigned.
- 1-hexadecanoyl-sn-glycerol 3-phosphate + Palmitoyl-ACP (n-C16:0ACP) => Acyl carrier protein + 1,2-dihexadecanoyl-sn-glycerol 3-phosphate in the cytosol. 1-hexadecanoyl-sn-glycerol 3-phosphate O-acyltransferase (n-C16:0) (EC 2.3.1.51), encoded by WP_035618644.1 or WP_035618830.1 or WP_035620117.1.
- CTP + H+ + 1,2-dihexadecanoyl-sn-glycerol 3-phosphate => CDP-1,2-dihexadecanoylglycerol + Diphosphate in the cytosol. CDP-diacylglycerol synthetase (n-C16:0) (EC 2.7.7.41), encoded by WP_035622901.1 or WP_035626893.1.
- CDP-1,2-dihexadecanoylglycerol + Glycerol 3-phosphate => CMP + H+ + Phosphatidylglycerophosphate (dihexadecanoyl, n-C16:0) in the cytosol. Phosphatidylglycerol synthase (n-C16:0) (EC 2.7.8.5), no gene assigned.
- H2O + Phosphatidylglycerophosphate (dihexadecanoyl, n-C16:0) => Phosphatidylglycerol (dihexadecanoyl, n-C16:0) + Phosphate in the cytosol. Phosphatidylglycerol phosphate phosphatase (n-C16:0) (EC 3.1.3.27), no gene assigned.
- CDP-1,2-dihexadecanoylglycerol + L-Serine => CMP + H+ + Phosphatidylserine (dihexadecanoyl, n-C16:0) in the cytosol. Phosphatidylserine syntase (n-C16:0) (EC 2.7.8.8), encoded by WP_035619483.1.
- H+ + Phosphatidylserine (dihexadecanoyl, n-C16:0) => CO2 + Phosphatidylethanolamine (dihexadecanoyl, n-C16:0) in the cytosol. Phosphatidylserine decarboxylase (n-C16:0) (EC 4.1.1.65), encoded by WP_035622898.1.
- Glycerol 3-phosphate + Cis-hexadec-9-enoyl-[acyl-carrier protein] (n-C16:1) => 1-hexadec-9-enoyl-sn-glycerol 3-phosphate + Acyl carrier protein in the cytosol. Glycerol-3-phosphate acyltransferase (C16:1) (EC 2.3.1.15), no gene assigned.
- 1-hexadec-9-enoyl-sn-glycerol 3-phosphate + Cis-hexadec-9-enoyl-[acyl-carrier protein] (n-C16:1) => Acyl carrier protein + 1,2-dihexadec-9-enoyl-sn-glycerol 3-phosphate in the cytosol. 1-hexadec-7-enoyl-sn-glycerol 3-phosphate O-acyltransferase (n-C16:1) (EC 2.3.1.51), encoded by WP_035618644.1 or WP_035618830.1 or WP_035620117.1.
- CTP + H+ + 1,2-dihexadec-9-enoyl-sn-glycerol 3-phosphate => CDP-1,2-dihexadec-9-enoylglycerol + Diphosphate in the cytosol. CDP-diacylglycerol synthetase (n-C16:1) (EC 2.7.7.41), encoded by WP_035622901.1 or WP_035626893.1.
- CDP-1,2-dihexadec-9-enoylglycerol + Glycerol 3-phosphate => CMP + H+ + Phosphatidylglycerophosphate (dihexadec-9-enoyl, n-C16:1) in the cytosol. Phosphatidylglycerol synthase (n-C16:1) (EC 2.7.8.5), no gene assigned.
- H2O + Phosphatidylglycerophosphate (dihexadec-9-enoyl, n-C16:1) => Phosphatidylglycerol (dihexadec-9-enoyl, n-C16:1) + Phosphate in the cytosol. Phosphatidylglycerol phosphate phosphatase (n-C16:1) (EC 3.1.3.27), no gene assigned.
- CDP-1,2-dihexadec-9-enoylglycerol + L-Serine => CMP + H+ + Phosphatidylserine (dihexadec-9-enoyl, n-C16:1) in the cytosol. Phosphatidylserine syntase (n-C16:1) (EC 2.7.8.8), encoded by WP_035619483.1.
- H+ + Phosphatidylserine (dihexadec-9-enoyl, n-C16:1) => CO2 + Phosphatidylethanolamine (dihexadec-9enoyl, n-C16:1) in the cytosol. Phosphatidylserine decarboxylase (n-C16:1) (EC 4.1.1.65), encoded by WP_035622898.1.
- Glycerol 3-phosphate + Octadecanoyl-ACP (n-C18:0ACP) => 1-octadecanoyl-sn-glycerol 3-phosphate + Acyl carrier protein in the cytosol. Glycerol-3-phosphate acyltransferase (C18:0) (EC 2.3.1.15), no gene assigned.
- 1-octadecanoyl-sn-glycerol 3-phosphate + Octadecanoyl-ACP (n-C18:0ACP) => Acyl carrier protein + 1,2-dioctadecanoyl-sn-glycerol 3-phosphate in the cytosol. 1-octadecanoyl-sn-glycerol 3-phosphate O-acyltransferase (n-C18:0) (EC 2.3.1.51), encoded by WP_035618644.1 or WP_035618830.1 or WP_035620117.1.
- CTP + H+ + 1,2-dioctadecanoyl-sn-glycerol 3-phosphate => CDP-1,2-dioctadecanoylglycerol + Diphosphate in the cytosol. CDP-diacylglycerol synthetase (n-C18:0) (EC 2.7.7.41), encoded by WP_035622901.1 or WP_035626893.1.
- CDP-1,2-dioctadecanoylglycerol + L-Serine => CMP + H+ + Phosphatidylserine (dioctadecanoyl, n-C18:0) in the cytosol. Phosphatidylserine syntase (n-C18:0) (EC 2.7.8.8), encoded by WP_035619483.1.
- H+ + Phosphatidylserine (dioctadecanoyl, n-C18:0) => CO2 + Phosphatidylethanolamine (dioctadecanoyl, n-C18:0) in the cytosol. Phosphatidylserine decarboxylase (n-C18:0) (EC 4.1.1.65), encoded by WP_035622898.1.
- Glycerol 3-phosphate + Cis-octadec-11-enoyl-[acyl-carrier protein] (n-C18:1) => 1-octadec-11-enoyl-sn-glycerol 3-phosphate + Acyl carrier protein in the cytosol. Glycerol-3-phosphate acyltransferase (C18:1) (EC 2.3.1.15), no gene assigned.
- 1-octadec-11-enoyl-sn-glycerol 3-phosphate + Cis-octadec-11-enoyl-[acyl-carrier protein] (n-C18:1) => Acyl carrier protein + 1,2-dioctadec-11-enoyl-sn-glycerol 3-phosphate in the cytosol. 1-octadec-7-enoyl-sn-glycerol 3-phosphate O-acyltransferase (n-C18:1) (EC 2.3.1.51), encoded by WP_035618644.1 or WP_035618830.1 or WP_035620117.1.
- CTP + H+ + 1,2-dioctadec-11-enoyl-sn-glycerol 3-phosphate => CDP-1,2-dioctadec-11-enoylglycerol + Diphosphate in the cytosol. CDP-diacylglycerol synthetase (n-C18:1) (EC 2.7.7.41), encoded by WP_035622901.1 or WP_035626893.1.
- CDP-1,2-dioctadec-11-enoylglycerol + Glycerol 3-phosphate => CMP + H+ + Phosphatidylglycerophosphate (dioctadec-11-enoyl, n-C18:1) in the cytosol. Phosphatidylglycerol synthase (n-C18:1) (EC 2.7.8.5), no gene assigned.
- H2O + Phosphatidylglycerophosphate (dioctadec-11-enoyl, n-C18:1) => Phosphatidylglycerol (dioctadec-11-enoyl, n-C18:1) + Phosphate in the cytosol. Phosphatidylglycerol phosphate phosphatase (n-C18:1) (EC 3.1.3.27), no gene assigned.
- CDP-1,2-dioctadec-11-enoylglycerol + L-Serine => CMP + H+ + Phosphatidylserine (dioctadec-11-enoyl, n-C18:1) in the cytosol. Phosphatidylserine syntase (n-C18:1) (EC 2.7.8.8), encoded by WP_035619483.1.
- H+ + Phosphatidylserine (dioctadec-11-enoyl, n-C18:1) => CO2 + Phosphatidylethanolamine (dioctadec-11-enoyl, n-C18:1) in the cytosol. Phosphatidylserine decarboxylase (n-C18:1) (EC 4.1.1.65), encoded by WP_035622898.1.
- Glycerol 3-phosphate + NAD+ <=> Dihydroxyacetone phosphate + H+ + NADH in the cytosol. Glycerol-3-phosphate dehydrogenase (NAD) (EC 1.1.1.94), encoded by WP_035617726.1.
- 2-tetradecanoyl-sn-glycerol 3-phosphate + H2O => Glycerol 3-phosphate + 2 H+ + Tetradecanoate (n-C14:0) in the cytosol. Lysophospholipase L2 (2-acylglycerophosphotidate, n-C14:0) (EC 3.1.1.5), encoded by WP_035617444.1.
- 2-tetradec-7-enoyl-sn-glycerol 3-phosphate + H2O => Glycerol 3-phosphate + 2 H+ + Tetradecenoate (n-C14:1) in the cytosol. Lysophospholipase L2 (2-acylglycerophosphotidate, n-C14:1) (EC 3.1.1.5), encoded by WP_035617444.1.
- 2-Acyl-sn-glycero-3-phosphoglycerol (n-C14:1) + ATP + Tetradecenoate (n-C14:1) => AMP + Phosphatidylglycerol (ditetradec-7-enoyl, n-C14:1) + Diphosphate in the cytosol. 2-acyl-glycerophospho-glycerol acyltransferase (n-C14:1), no gene assigned.
- 2-hexadecanoyl-sn-glycerol 3-phosphate + H2O => Glycerol 3-phosphate + 2 H+ + Hexadecanoate (n-C16:0) in the cytosol. Lysophospholipase L2 (2-acylglycerophosphotidate, n-C16:0) (EC 3.1.1.5), encoded by WP_035617444.1.
- 2-hexadec-9-enoyl-sn-glycerol 3-phosphate + H2O => Glycerol 3-phosphate + 2 H+ + Hexadecenoate (n-C16:1) in the cytosol. Lysophospholipase L2 (2-acylglycerophosphotidate, n-C16:1), encoded by WP_035617444.1.
- 2-octadecanoyl-sn-glycerol 3-phosphate + H2O => Glycerol 3-phosphate + 2 H+ + Octadecanoate (n-C18:0) in the cytosol. Lysophospholipase L2 (2-acylglycerophosphotidate, n-C18:0) (EC 3.1.1.5), encoded by WP_035617444.1.
- 2-Acyl-sn-glycero-3-phosphoglycerol (n-C18:0) + ATP + Octadecanoate (n-C18:0) => AMP + Phosphatidylglycerol (dioctadecanoyl, n-C18:0) + Diphosphate in the cytosol. 2-acyl-glycerophospho-glycerol acyltransferase (n-C18:0), no gene assigned.
- 2-octadec-11-enoyl-sn-glycerol 3-phosphate + H2O => Glycerol 3-phosphate + 2 H+ + Octadecenoate (n-C18:1) in the cytosol. Lysophospholipase L2 (2-acylglycerophosphotidate, n-C18:1), encoded by WP_035617444.1.
- 2-Acyl-sn-glycero-3-phosphoethanolamine (n-C12:0) + H2O => Dodecanoate (n-C12:0) + Sn-Glycero-3-phosphoethanolamine + H+ in the cytosol. Lysophospholipase L2 (2-acylglycerophosphoethanolamine, n-C12:0), encoded by WP_035617444.1.
- Sn-Glycero-3-phosphoethanolamine + H2O => Ethanolamine + Glycerol 3-phosphate + H+ in the cytosol. Glycerophosphodiester phosphodiesterase (Glycerophosphoethanolamine) (EC 3.1.4.46), encoded by WP_035619256.1 or WP_035621805.1 or WP_051885492.1.
- 2-Acyl-sn-glycero-3-phosphoethanolamine (n-C14:0) + H2O => Sn-Glycero-3-phosphoethanolamine + H+ + Tetradecanoate (n-C14:0) in the cytosol. Lysophospholipase L2 (2-acylglycerophosphoethanolamine, n-C14:0), encoded by WP_035617444.1.
- 2-Acyl-sn-glycero-3-phosphoethanolamine (n-C14:1) + H2O => Sn-Glycero-3-phosphoethanolamine + H+ + Tetradecenoate (n-C14:1) in the cytosol. Lysophospholipase L2 (2-acylglycerophosphoethanolamine, n-C14:1), encoded by WP_035617444.1.
- 2-Acyl-sn-glycero-3-phosphoethanolamine (n-C16:0) + H2O => Sn-Glycero-3-phosphoethanolamine + H+ + Hexadecanoate (n-C16:0) in the cytosol. Lysophospholipase L2 (2-acylglycerophosphoethanolamine, n-C16:0) (EC 3.1.1.5), encoded by WP_035617444.1.
- 2-Acyl-sn-glycero-3-phosphoethanolamine (n-C16:1) + H2O => Sn-Glycero-3-phosphoethanolamine + H+ + Hexadecenoate (n-C16:1) in the cytosol. Lysophospholipase L2 (2-acylglycerophosphoethanolamine, n-C16:1), encoded by WP_035617444.1.
- 2-Acyl-sn-glycero-3-phosphoethanolamine (n-C18:0) + H2O => Sn-Glycero-3-phosphoethanolamine + H+ + Octadecanoate (n-C18:0) in the cytosol. Lysophospholipase L2 (2-acylglycerophosphoethanolamine, n-C18:0) (EC 3.1.1.5), encoded by WP_035617444.1.
- 2-Acyl-sn-glycero-3-phosphoethanolamine (n-C18:1) + H2O => Sn-Glycero-3-phosphoethanolamine + H+ + Octadecenoate (n-C18:1) in the cytosol. Lysophospholipase L2 (2-acylglycerophosphoethanolamine, n-C18:1), encoded by WP_035617444.1.
- 2-Acyl-sn-glycero-3-phosphoglycerol (n-C12:0) + H2O => Dodecanoate (n-C12:0) + Glycerophosphoglycerol + H+ in the cytosol. Lysophospholipase L2 (2-acylglycerophosphoglycerol, n-C12:0), encoded by WP_035617444.1.
- Glycerophosphoglycerol + H2O => Glycerol + Glycerol 3-phosphate + H+ in the cytosol. Glycerophosphodiester phosphodiesterase (Glycerophosphoglycerol) (EC 3.1.4.46), encoded by WP_035619256.1 or WP_035621805.1.
- 2-Acyl-sn-glycero-3-phosphoglycerol (n-C14:0) + H2O => Glycerophosphoglycerol + H+ + Tetradecanoate (n-C14:0) in the cytosol. Lysophospholipase L2 (2-acylglycerophosphoglycerol, n-C14:0), encoded by WP_035617444.1.
- 2-Acyl-sn-glycero-3-phosphoglycerol (n-C14:1) + H2O => Glycerophosphoglycerol + H+ + Tetradecenoate (n-C14:1) in the cytosol. Lysophospholipase L2 (2-acylglycerophosphoglycerol, n-C14:1), encoded by WP_035617444.1.
- 2-Acyl-sn-glycero-3-phosphoglycerol (n-C16:0) + H2O => Glycerophosphoglycerol + H+ + Hexadecanoate (n-C16:0) in the cytosol. Lysophospholipase L2 (2-acylglycerophosphoglycerol, n-C16:0), encoded by WP_035617444.1.
- 2-Acyl-sn-glycero-3-phosphoglycerol (n-C16:1) + H2O => Glycerophosphoglycerol + H+ + Hexadecenoate (n-C16:1) in the cytosol. Lysophospholipase L2 (2-acylglycerophosphoglycerol, n-C16:1), encoded by WP_035617444.1.
- 2-Acyl-sn-glycero-3-phosphoglycerol (n-C18:1) + H2O => Glycerophosphoglycerol + H+ + Octadecenoate (n-C18:1) in the cytosol. Lysophospholipase L2 (2-acylglycerophosphoglycerol, n-C18:1), encoded by WP_035617444.1.
- H2O + Phosphatidylglycerophosphate (didodecanoyl, n-C12:0) => Phosphatidylglycerol (didodecanoyl, n-C12:0) + Phosphate in the periplasm. Phosphatidylglycerol phosphate phosphatase (periplasm, n-C14:0) (EC 3.1.3.27), no gene assigned.
- H2O + Phosphatidylglycerol (didodecanoyl, n-C12:0) => 2-Acyl-sn-glycero-3-phosphoglycerol (n-C12:0) + Dodecanoate (n-C12:0) + H+ in the periplasm. Phospholipase A1 (phosphatidylglycerol, n-C12:0) (periplasm), encoded by WP_035621280.1.
- H2O + Phosphatidylglycerophosphate (ditetradec-7-enoyl, n-C14:1) => Phosphatidylglycerol (ditetradec-7-enoyl, n-C14:1) + Phosphate in the periplasm. Phosphatidylglycerol phosphate phosphatase (periplasm, n-C14:1), no gene assigned.
- H2O + Phosphatidylglycerol (ditetradec-7-enoyl, n-C14:1) => 2-Acyl-sn-glycero-3-phosphoglycerol (n-C14:1) + H+ + Tetradecenoate (n-C14:1) in the periplasm. Phospholipase A1 (phosphatidylglycerol, n-C14:1) (periplasm), encoded by WP_035621280.1.
- H2O + 1,2-didodecanoyl-sn-glycerol 3-phosphate => 2-dodecanoyl-sn-glycerol 3-phosphate + Dodecanoate (n-C12:0) in the periplasm. Phospholipase A1 (phosphatidate, n-C12:0) (periplasm) (EC 3.1.1.32), encoded by WP_035621280.1.
- H2O + 1,2-ditetradecanoyl-sn-glycerol 3-phosphate => 2-tetradecanoyl-sn-glycerol 3-phosphate + Tetradecanoate (n-C14:0) in the periplasm. Phospholipase A1 (phosphatidate, n-C14:0) (periplasm) (EC 3.1.1.32), encoded by WP_035621280.1.
- H2O + 1,2-ditetradec-7-enoyl-sn-glycerol 3-phosphate => 2-tetradec-7-enoyl-sn-glycerol 3-phosphate + Tetradecenoate (n-C14:1) in the periplasm. Phospholipase A1 (phosphatidate, n-C14:1) (periplasm) (EC 3.1.1.32), encoded by WP_035621280.1.
- H2O + 1,2-dihexadecanoyl-sn-glycerol 3-phosphate => 2-hexadecanoyl-sn-glycerol 3-phosphate + Hexadecanoate (n-C16:0) in the periplasm. Phospholipase A1 (phosphatidate, n-C16:0) (periplasm) (EC 3.1.1.32), encoded by WP_035621280.1.
- H2O + 1,2-dihexadec-9-enoyl-sn-glycerol 3-phosphate => 2-hexadec-9-enoyl-sn-glycerol 3-phosphate + Hexadecenoate (n-C16:1) in the periplasm. Phospholipase A1 (phosphatidate, n-C16:1) (periplasm), encoded by WP_035621280.1.
- H2O + 1,2-dioctadecanoyl-sn-glycerol 3-phosphate => 2-octadecanoyl-sn-glycerol 3-phosphate + Octadecanoate (n-C18:0) in the periplasm. Phospholipase A1 (phosphatidate, n-C18:0) (periplasm) (EC 3.1.1.32), encoded by WP_035621280.1.
- H2O + 1,2-dioctadec-11-enoyl-sn-glycerol 3-phosphate => 2-octadec-11-enoyl-sn-glycerol 3-phosphate + Octadecenoate (n-C18:1) in the periplasm. Phospholipase A1 (phosphatidate, n-C18:1) (periplasm), encoded by WP_035621280.1.
- H2O + Phosphatidylethanolamine (didodecanoyl, n-C12:0) => 2-Acyl-sn-glycero-3-phosphoethanolamine (n-C12:0) + Dodecanoate (n-C12:0) + H+ in the periplasm. Phospholipase A1 (phosphatidylethanolamine, n-C12:0) (periplasm), encoded by WP_035621280.1.
- H2O + Phosphatidylethanolamine (ditetradecanoyl, n-C14:0) => 2-Acyl-sn-glycero-3-phosphoethanolamine (n-C14:0) + H+ + Tetradecanoate (n-C14:0) in the periplasm. Phospholipase A1 (phosphatidylethanolamine, n-C14:0) (periplasm), encoded by WP_035621280.1.
- H2O + Phosphatidylethanolamine (ditetradec-7-enoyl, n-C14:1) => 2-Acyl-sn-glycero-3-phosphoethanolamine (n-C14:1) + H+ + Tetradecenoate (n-C14:1) in the periplasm. Phospholipase A1 (phosphatidylethanolamine, n-C14:1) (periplasm), encoded by WP_035621280.1.
- H2O + Phosphatidylethanolamine (dihexadecanoyl, n-C16:0) => 2-Acyl-sn-glycero-3-phosphoethanolamine (n-C16:0) + H+ + Hexadecanoate (n-C16:0) in the periplasm. Phospholipase A1 (phosphatidylethanolamine, n-C16:0) (periplasm) (EC 3.1.1.32), encoded by WP_035621280.1.
- H2O + Phosphatidylethanolamine (dihexadec-9enoyl, n-C16:1) => 2-Acyl-sn-glycero-3-phosphoethanolamine (n-C16:1) + H+ + Hexadecenoate (n-C16:1) in the periplasm. Phospholipase A1 (phosphatidylethanolamine, n-C16:1) (periplasm), encoded by WP_035621280.1.
- H2O + Phosphatidylethanolamine (dioctadecanoyl, n-C18:0) => 2-Acyl-sn-glycero-3-phosphoethanolamine (n-C18:0) + H+ + Octadecanoate (n-C18:0) in the periplasm. Phospholipase A1 (phosphatidylethanolamine, n-C18:0) (periplasm) (EC 3.1.1.32), encoded by WP_035621280.1.
- H2O + Phosphatidylethanolamine (dioctadec-11-enoyl, n-C18:1) => 2-Acyl-sn-glycero-3-phosphoethanolamine (n-C18:1) + H+ + Octadecenoate (n-C18:1) in the periplasm. Phospholipase A1 (phosphatidylethanolamine, n-C18:1) (periplasm), encoded by WP_035621280.1.
- H2O + Phosphatidylglycerol (ditetradecanoyl, n-C14:0) => 2-Acyl-sn-glycero-3-phosphoglycerol (n-C14:0) + H+ + Tetradecanoate (n-C14:0) in the periplasm. Phospholipase A1 (phosphatidylglycerol, n-C14:0) (periplasm), encoded by WP_035621280.1.
- H2O + Phosphatidylglycerol (dihexadecanoyl, n-C16:0) => 2-Acyl-sn-glycero-3-phosphoglycerol (n-C16:0) + H+ + Hexadecanoate (n-C16:0) in the periplasm. Phospholipase A1 (phosphatidylglycerol, n-C16:0) (periplasm), encoded by WP_035621280.1.
- H2O + Phosphatidylglycerol (dihexadec-9-enoyl, n-C16:1) => 2-Acyl-sn-glycero-3-phosphoglycerol (n-C16:1) + H+ + Hexadecenoate (n-C16:1) in the periplasm. Phospholipase A1 (phosphatidylglycerol, n-C16:1) (periplasm), encoded by WP_035621280.1.
- H2O + Phosphatidylglycerol (dioctadecanoyl, n-C18:0) => 2-Acyl-sn-glycero-3-phosphoglycerol (n-C18:0) + H+ + Octadecanoate (n-C18:0) in the periplasm. Phospholipase A1 (phosphatidylglycerol, n-C18:0) (periplasm), encoded by WP_035621280.1.
- H2O + Phosphatidylglycerol (dioctadec-11-enoyl, n-C18:1) => 2-Acyl-sn-glycero-3-phosphoglycerol (n-C18:1) + H+ + Octadecenoate (n-C18:1) in the periplasm. Phospholipase A1 (phosphatidylglycerol, n-C18:1) (periplasm), encoded by WP_035621280.1.

Subsystem: Glycerophospholipid metabolism